One subsystem of AGORA2 Lactobacillus salivarius ERR2221323, a genome-scale metabolic model of Lactobacillus salivarius ERR2221323, version 2.01: 4 reactions and 3 genes.
Reactions are grouped by the subsystem they have in other AGORA2 strains.

reaction | equation | compartment | EC | gene rule | PMID
Alanyl Aminopeptidase (Cys-Gly) | L-cysteinylglycine + Water -> L-cysteine + Glycine | cytoplasm | 3.4.11.1, 3.4.11.2, 3.4.11.23, 3.4.13.-, 3.4.13.18 | ERR2221323.contigs.RAST.CDS.1329 or ERR2221323.contigs.RAST.CDS.1547 | -
Gamma-Glutamylcysteine Synthetase | ATP + L-cysteine + L-glutamate -> ADP + gamma-L-Glutamyl-L-cysteine + proton + hydrogenphosphate | cytoplasm | 6.3.2.2 | ERR2221323.contigs.RAST.CDS.663 | -
Glutathione Synthetase | ATP + gamma-L-Glutamyl-L-cysteine + Glycine -> ADP + Reduced glutathione + proton + hydrogenphosphate | cytoplasm | 6.3.2.3 | - | -
Gamma-glutamyltransferase | L-cysteinylglycine + L-glutamate -> Reduced glutathione + Water | cytoplasm | 2.3.2.2 | - | -

Genes: ERR2221323.contigs.RAST.CDS.1329, ERR2221323.contigs.RAST.CDS.1547, ERR2221323.contigs.RAST.CDS.663

Subsystem: Glutathione metabolism